# RNA biosynthesis > RNA polymerase II-dependent transcription > transcription co-activation > MEDIATOR complex > middle module > component MED9

Organism: Lotus japonicus
Source: MapMan bin assignment (MapMan store resource 543)

Genes assigned to this bin (1):
- lotjagi3g1v0424800

Identifier: 15.3.4.4.2.3
Parent bin: RNA biosynthesis > RNA polymerase II-dependent transcription > transcription co-activation > MEDIATOR complex > middle module
